One subsystem of EMBL GEMs Marinilabilia salmonicolor JCM 21150, a genome-scale metabolic model of Marinilabilia salmonicolor JCM 21150: 4 reactions and 3 genes.
The model file names no subsystems; reactions are grouped by the subsystem or pathway that their identifiers have in BiGG, VMH, KEGG or MetaCyc, so a group may be only a fragment of its pathway.

1. Hydroxyacylglutathione hydrolase, EC 3.1.2.6
   H2O + (R)-S-Lactoylglutathione -> Reduced glutathione + H+ + D-Lactate  (cytosol)
   Genes: WP_010663542.1

2. Lacaldehyde reductase (R-propane-1,2-diol forming), EC 1.1.1.77
   H+ + D-Lactaldehyde + NADH <-> (R)-Propane-1,2-diol + NAD+  (cytosol)

3. Methylglyoxal synthase, EC 4.2.3.3
   Dihydroxyacetone phosphate -> Methylglyoxal + Phosphate  (cytosol)
   Genes: WP_010662500.1 (can also be spontaneous)

4. Aldose reductase (methylglyoxal), EC 1.1.1.-
   H+ + Methylglyoxal + NADPH -> Acetol + NADP+  (cytosol)
   Genes: WP_010664349.1

Genes: WP_010664349.1, WP_010663542.1, WP_010662500.1

Subsystem: Methylglyoxal Metabolism